Cysteine Metabolism in Acidomonas methanolica NBRC 104435 MB58
Subsystem of EMBL GEMs Acidomonas methanolica NBRC 104435 MB58, a genome-scale metabolic model of Acidomonas methanolica NBRC 104435 MB58. It holds 11 reactions and 18 genes.
The model file names no subsystems; reactions are grouped by the subsystem or pathway that their identifiers have in BiGG, VMH, KEGG or MetaCyc, so a group may be only a fragment of its pathway.

1. Alanyl aminopeptidase (cys-gly), EC 3.4.13.18
   Cys-Gly + H2O -> L-Cysteine + Glycine  (cytosol)
   Genes: WP_042055275.1 or WP_042057880.1 or WP_042058811.1 or WP_081797399.1

2. Cysteine Desulfhydrase, EC 4.4.1.8
   L-Cysteine + H2O -> Hydrogen sulfide + Ammonium + Pyruvate  (cytosol)
   Genes: WP_042058316.1

3. Cysteine synthase, EC 2.5.1.65
   O-Acetyl-L-serine + Hydrogen sulfide -> Acetate + L-Cysteine + H+  (cytosol)
   Genes: WP_042056644.1 or WP_081797440.1

4. Cysteine desulfurase
   L-Cysteine -> L-Alanine + Sulfur  (cytosol)
   Genes: WP_042055275.1

5. Sulfate adenyltransferase, EC 2.7.7.4
   ATP + GTP + H2O + Sulfate -> Adenosine 5'-phosphosulfate + GDP + Phosphate + Diphosphate  (cytosol)
   Genes: WP_042059460.1 or (WP_042055597.1 and WP_042056620.1)

6. Adenylyl-sulfate kinase, EC 2.7.1.25
   Adenosine 5'-phosphosulfate + ATP -> ADP + H+ + 3'-Phosphoadenylyl sulfate  (cytosol)
   Genes: WP_052511711.1

7. Phosphoadenylyl-sulfate reductase (thioredoxin), EC 1.8.4.8
   3'-Phosphoadenylyl sulfate + Reduced thioredoxin -> 2 H+ + Adenosine 3',5'-bisphosphate + Sulfite + Oxidized thioredoxin  (cytosol)
   Genes: WP_042056557.1 or WP_042061506.1 or WP_081797641.1

8. 3',5'-bisphosphate nucleotidase, EC 3.1.3.7
   H2O + Adenosine 3',5'-bisphosphate -> AMP + Phosphate  (cytosol)
   Genes: WP_042058805.1

9. Phosphoadenylyl-sulfate reductase (glutaredoxin), EC 1.8.4.8
   Glutaredoxin (reduced) + 3'-Phosphoadenylyl sulfate -> Glutaredoxin (oxidized) + 2 H+ + Adenosine 3',5'-bisphosphate + Sulfite  (cytosol)
   Genes: WP_042058222.1

10. Serine O-acetyltransferase, EC 2.3.1.30
   Acetyl-CoA + L-Serine <-> O-Acetyl-L-serine + CoA  (cytosol)
   Genes: WP_042057089.1

11. O-acetyl-L-serine sulfhydrylase, EC 2.5.1.47
   O-Acetyl-L-serine + Thiosulfate -> Acetate + S-Sulfo-L-cysteine  (cytosol)
   Genes: WP_081797377.1

Genes: WP_052511711.1, WP_042055275.1, WP_042057880.1, WP_042058811.1, WP_081797399.1, WP_042058805.1, WP_042058316.1, WP_042056644.1, WP_081797440.1, WP_042056557.1, WP_042061506.1, WP_081797641.1, WP_042058222.1, WP_042059460.1, WP_042055597.1, WP_042056620.1, WP_042057089.1, WP_081797377.1